A KEGG organism pathway
Organism: Enterobacteriaceae endosymbiont of Plateumaris pusilla (Prokaryotes > Bacteria > Enterobacteria > unclassified Enterobacteriaceae)
Projected from a reference pathway through KEGG orthologs, so not all of it need apply to this organism.

## Genes
GJT83_02255: 5-formyltetrahydrofolate cyclo-ligase [K01934; EC 6.3.3.2]
GJT83_00245: aminotransferase class I/II-fold pyridoxal phosphate-dependent enzyme [K00600; EC 2.1.2.1]

The pathway described above: Folate transport and metabolism - Enterobacteriaceae endosymbiont of Plateumaris pusilla
KEGG pathway eep04981
Class: Organismal Systems > Digestive system
